A KEGG organism pathway
Organism: Penaeus monodon (black tiger shrimp) (Eukaryotes > Animals > other Arthropods > Crustaceans)
The steps and any description are KEGG's general ones. This genome's genes are matched to them by orthology.

Reaction sequence 1:
1. (Gal)2 (GlcA)1 (Xyl)1 (Ser)1 => (Gal)2 (GlcA)1 (GlcNAc)1 (Xyl)1 (Ser)1. UDP-N-acetyl-D-glucosamine + G00157 <=> UDP + G00162 (R05930, EC 2.4.1.223). Catalysed by alpha-1,4-N-acetylglucosaminyltransferase EXTL3: botv (119590898).
2. (Gal)2 (GlcA)1 (GlcNAc)1 (Xyl)1 (Ser)1 => (Gal)2 (GlcA)2 (GlcNAc)1 (Xyl)1 (Ser)1. UDP-D-glucuronate + G00162 <=> UDP + G00163 (R05935, EC 2.4.1.225). Catalysed by glucuronyl/N-acetylglucosaminyl transferase EXT1: 119596794; glucuronyl/N-acetylglucosaminyl transferase EXT2: sotv (119592442).
3. (Gal)2 (GlcA)2 (GlcNAc)1 (Xyl)1 (Ser)1 => (Gal)2 (GlcA)2 (GlcNAc)2 (Xyl)1 (Ser)1. UDP-N-acetyl-D-glucosamine + G00163 <=> UDP + G00164 (R05936, EC 2.4.1.224). Catalysed by alpha-1,4-N-acetylglucosaminyltransferase EXTL3: botv.

Reaction sequence 2 (genes listed for only part of it):
1. [Protein]-L-serine => (Xyl)1 (Ser)1. UDP-D-xylose + [Protein]-L-serine <=> UDP + G00154 (R05925, EC 2.4.2.26). Catalysed by protein xylosyltransferase: oxt (119594578).
2. (Xyl)1 (Ser)1 => (Gal)1 (Xyl)1 (Ser)1. Reaction R05926. No gene is listed for this step.
3. (Gal)1 (Xyl)1 (Ser)1 => (Gal)2 (Xyl)1 (Ser)1. UDP-D-galactose + G00155 <=> UDP + G00156 (R05927, EC 2.4.1.134). Catalysed by galactosylxylosylprotein 3-beta-galactosyltransferase: 119574129.
4. (Gal)2 (Xyl)1 (Ser)1 => (Gal)2 (GlcA)1 (Xyl)1 (Ser)1. UDP-D-glucuronate + G00156 <=> UDP + G00157 (R05928, EC 2.4.1.135). Catalysed by galactosylgalactosylxylosylprotein 3-beta-glucuronosyltransferase 3: GlcAT-I (119579061).

Further reactions:
- G00164 + UDP-D-glucuronate <=> G00165 + UDP (R10138, EC 2.4.1.225). Catalysed by glucuronyl/N-acetylglucosaminyl transferase EXT1: 119596794; glucuronyl/N-acetylglucosaminyl transferase EXT2: sotv.
- G00165 + UDP-N-acetyl-D-glucosamine <=> G13062 + UDP (R10139, EC 2.4.1.224). Catalysed by glucuronyl/N-acetylglucosaminyl transferase EXT1: 119596794; glucuronyl/N-acetylglucosaminyl transferase EXT2: sotv.

Other genes on the map:
- sfl (119595438): LOW QUALITY PROTEIN: bifunctional heparan sulfate N-deacetylase/N-sulfotransferase-like [K02577; EC 3.5.1.-, 2.8.2.8]
- Hsepi (119595439): D-glucuronyl C5-epimerase B-like [K01793; EC 5.1.3.17]
- 119574368: heparan sulfate 2-O-sulfotransferase 1-like isoform X1 [K02513; EC 2.8.2.-]
- Hs6st (119583749): heparan-sulfate 6-O-sulfotransferase 2-like [K02514; EC 2.8.2.-]
- 119590559: heparan sulfate glucosamine 3-O-sulfotransferase 6-like [K07809; EC 2.8.2.30]
- 119581072: heparan sulfate glucosamine 3-O-sulfotransferase 1-like isoform X1 [K08104; EC 2.8.2.23]

This pathway is Glycosaminoglycan biosynthesis - heparan sulfate / heparin - Penaeus monodon (black tiger shrimp).
KEGG pathway pmoo00534
Class: Metabolism > Glycan biosynthesis and metabolism

Heparan sulfate (HS) and heparin (Hep) are glycosaminoglycans with repeating disaccharide units that consist of alternating residues of alpha-D-glucosamine (GlcN) and uronic acid, the latter being either beta-D-glucuronic acid (GlcA) or alpha-L-iduronic acid (IdoA). In these sugar residues, sulfation modification may be performed at various positions. Structural studies show that Hep possesses a higher degree of sulfation than HS. The biosynthesis of HS/Hep occurs with the addition of the first GlcNAc residue by EXTL3 glycosyltransferase after completion of tetrasaccharide linkage region attached to serine residue of a core protein. The chain polymeraization is then catalyzed by EXT1 and EXT2 transferases. As the chain polymerizes, HS/Hep undergoes a series of modification reactions including N-deacetylation, N-sulfation, epimerization, and subsequently O-sulfation. As final products of biosynthesis, HS is present in the form of hepran sulfate proteoglycan (HSPG) whereas Hep exists as a sugar chain without a core protein. The proteoglycan families with HS, as well as CS (chondroitin sulfate), DS (dermatan sulfate), and KS (keratan sulfate), are composed of two main types depending on the subcellular locations: cell membrane and extracellular matrix. HS/Hep has been shown to bind to a variety of molecules, such as growth factors, chemokines, morphogens, and extracellular matrix components.

Modules complete in this genome:
- Glycosaminoglycan biosynthesis, heparan sulfate backbone (M00059)
